Pathway: Flagellar assembly - Pediococcus acidilactici
KEGG pathway paci02040
Organism: Pediococcus acidilactici (Prokaryotes > Bacteria > Bacilli > Pediococcus)
The steps and any description are KEGG's general ones. This genome's genes are matched to them by orthology.
Class: Cellular Processes > Cell motility

## Genes
* A4V11_02310: RNA polymerase subunit sigma [K03086]
* A4V11_09070: RNA polymerase factor sigma-54 [K03092]
